Protein pupylation in Corynebacterium terpenotabidum Y-11

Class: Protein modification. Proteins placed by automatic annotation (unreviewed entries).

Other members. Genes: pafA (A606_05520, S4XDX2)
